C5ar2
Organism: Mus musculus (translated from human by orthology)
Identifier: Q8BW93
Protein name: C5a anaphylatoxin chemotactic receptor 2

Regulation collected from pathway and interaction resources:
C5 (Complement C5) activates C5ar2 [CellPhoneDB, CellTalkDB, EMBRACE, Fantom5, Guide2Pharma, HPMR, Ramilowski2015, SIGNOR, STRING, Wang, connectomeDB2020, iTALK, scConnect; PMID 11773063, 12899627, 13]
C3 (Complement C3) acts on C5ar2 [CellPhoneDB, CellTalkDB, EMBRACE, Fantom5, HPRD, ICELLNET, Ramilowski2015, connectomeDB2020, iTALK; PMID 11773063]
C4b (Complement C4-B) acts on C5ar2 [CellPhoneDB, CellTalkDB, Fantom5, HPRD, Ramilowski2015, connectomeDB2020, iTALK; PMID 11773063]
Binding partners, no direction known: C5ar1 [HINT, HPRD; PMID 11773063, 17322907]